Coenzyme A biosynthesis in Chryseotalea sanaruensis

Class: Cofactor biosynthesis. Proteins placed by automatic annotation (unreviewed entries).

Sub-pathway: CoA from (R)-pantothenate
Step 1 of 5: pantothenate kinase (EC 2.7.1.33). Genes: coaX (SanaruYs_09620, A0A401U781), coaX (SanaruYs_32270, A0A401UDL3)
  (R)-pantothenate + ATP = (R)-4'-phosphopantothenate + ADP + H(+) [RHEA:16373]
Step 3 of 5: phosphopantothenoylcysteine decarboxylase (EC 4.1.1.36); phosphopantothenate--cysteine ligase (CTP) (EC 6.3.2.5). Genes: coaBC (SanaruYs_19690, A0A401UA35)
  N-[(R)-4-phosphopantothenoyl]-L-cysteine + H(+) = (R)-4'-phosphopantetheine + CO2 [RHEA:16793]
  (R)-4'-phosphopantothenate + L-cysteine + CTP = N-[(R)-4-phosphopantothenoyl]-L-cysteine + CMP + diphosphate + H(+) [RHEA:19397]
Step 4 of 5: pantetheine-phosphate adenylyltransferase (EC 2.7.7.3). Genes: coaD (SanaruYs_17500, A0A401U9G3)
  (R)-4'-phosphopantetheine + ATP + H(+) = 3'-dephospho-CoA + diphosphate [RHEA:19801]
Step 5 of 5: dephospho-CoA kinase (EC 2.7.1.24). Genes: coaE (SanaruYs_11250, A0A401U7Q0)
  3'-dephospho-CoA + ATP = ADP + CoA + H(+) [RHEA:18245]
